One subsystem of AGORA2 Virgibacillus massiliensis Vm 5, a genome-scale metabolic model of Virgibacillus massiliensis Vm 5, version 2.01: 15 reactions and 12 genes.

- L-aspartate + H2O + O2 => Hydrogen peroxide + Ammonium + Oxaloacetate in the cytosol. L-aspartate oxidase (EC 1.4.3.16), encoded by BN990_RS16350. MetaNetX MNXR81763.
- L-aspartate + Fumarate => H+ + Iminoaspartate + Succinate in the cytosol. L-aspartate oxidase (EC 1.4.3.16), no gene assigned.
- Dihydroxyacetone phosphate + Iminoaspartate => 2 H2O + phosphate + quinolinate(2-) in the cytosol. quinolinate synthase (EC 4.1.99.-), encoded by BN990_RS16360. MetaNetX MNXR84092.
- 2 H+ + 5-Phospho-alpha-D-ribose 1-diphosphate + quinolinate(2-) => CO2 + Nicotinate D-ribonucleotide + Diphosphate in the cytosol. Nicotinate-Nucleotide Diphosphorylase (Carboxylating) (EC 2.4.2.19), encoded by BN990_RS16355. Rhea 12736; KEGG R03348; MetaNetX MNXR101980.
- ATP + H+ + Nicotinate D-ribonucleotide => Deamino-NAD+ + Diphosphate in the cytosol. Nicotinate-Nucleotide Adenylyltransferase (EC 2.7.7.1, 2.7.7.18), encoded by BN990_RS09000. Rhea 22863; KEGG R03005; MetaNetX MNXR101978.
- ATP + Deamino-NAD+ + Ammonium => AMP + H+ + NAD+ + Diphosphate in the cytosol. NAD synthase (nh3) (EC 6.3.1.5, 6.3.5.1), encoded by BN990_RS08370. Rhea 21191; KEGG R00189; MetaNetX MNXR101897.
- 5,6-Dimethylbenzimidazole + Nicotinate D-ribonucleotide => N1-(5-Phospho-alpha-D-ribosyl)-5,6-dimethylbenzimidazole + H+ + Nicotinate in the cytosol. Nicotinate-nucleotide dimethylbenzimidazole phosphoribosyltransferase (EC 2.4.2.21), no gene assigned. MetaNetX MNXR3837.
- H+ + Nicotinate + 5-Phospho-alpha-D-ribose 1-diphosphate => Nicotinate D-ribonucleotide + Diphosphate in the cytosol. NAPRTase (EC 2.4.2.11), encoded by BN990_RS07550. MetaNetX MNXR101910.
- H2O + Nicotinate D-ribonucleotide => Nicotinate D-ribonucleoside + phosphate in the cytosol. Nicotinate D-Ribonucleotide Phosphohydrolase (EC 3.1.3.-, 3.1.3.5), encoded by BN990_RS16365. Rhea 30938; KEGG R03346; MetaNetX MNXR102027.
- H+ + Nicotinate + alpha-D-Ribose 1-phosphate <=> Nicotinate D-ribonucleoside + phosphate in the cytosol. nucleotide phosphatase (EC 2.4.2.1), encoded by BN990_RS04515 or BN990_RS07210 or BN990_RS09795. MetaNetX MNXR3856.
- L-aspartate + O2 => Hydrogen peroxide + H+ + Iminoaspartate in the cytosol. L-aspartate oxidase (EC 1.4.3.16), encoded by BN990_RS16350. MetaNetX MNXR81767.
- ATP + NAD+ => ADP + H+ + NADP+ in the cytosol. NAD Kinase (EC 2.7.1.23), encoded by BN990_RS14090. Rhea 18632; KEGG R00104; MetaNetX MNXR101882.
- dTTP + NAD+ => dTDP + H+ + NADP+ in the cytosol. NAD kinase (dTTP) (EC 2.7.1.23), encoded by BN990_RS14090. MetaNetX MNXR94325.
- phosphate + N-Ribosylnicotinamide <=> H+ + Nicotinamide + alpha-D-Ribose 1-phosphate in the cytosol. Purine-Nucleoside Phosphorylase (EC 2.4.2.-, 2.4.2.1), encoded by BN990_RS09795 or BN990_RS07210 or BN990_RS04515. KEGG R02294; MetaNetX MNXR103048.
- H2O + Nicotinamide => Nicotinate + Ammonium in the cytosol. nicotinamidase (EC 3.5.1.19), encoded by BN990_RS15875. MetaNetX MNXR83458.

Subsystem: NAD metabolism